Organism: Trifolium pratense
Source: MapMan bin assignment (PLAZA 5.0)

Genes assigned to this bin (2):
- TPR.G16308
- TPR.G3551

MapMan bin: Protein homeostasis > autophagy > phagophore expansion > membrane shuttling > ATG9-2-18 membrane-recruiting complex > component ATG9
Identifier: 19.3.3.5.1.1
Parent bin: Protein homeostasis > autophagy > phagophore expansion > membrane shuttling > ATG9-2-18 membrane-recruiting complex
